Pathway: Purine metabolism - Silicimonas algicola
KEGG pathway salo00230
Organism: Silicimonas algicola (Prokaryotes > Bacteria > Alphaproteobacteria > Silicimonas)
Projected from a reference pathway through KEGG orthologs, so not all of it need apply to this organism.
Class: Metabolism > Nucleotide metabolism

## De novo purine biosynthesis, PRPP + glutamine => IMP (module M00048, complete in this genome)
Step 1: 5-Phospho-alpha-D-ribose 1-diphosphate + L-Glutamine => 5-Phosphoribosylamine. 5-Phosphoribosylamine + Diphosphate + L-Glutamate <=> L-Glutamine + 5-Phospho-alpha-D-ribose 1-diphosphate + H2O (R01072, EC 2.4.2.14). Catalysed by amidophosphoribosyltransferase: EF888_16255.
Step 2: 5-Phosphoribosylamine => 5'-Phosphoribosylglycinamide. ATP + 5-Phosphoribosylamine + Glycine <=> ADP + Orthophosphate + 5'-Phosphoribosylglycinamide (R04144, EC 6.3.4.13). Catalysed by phosphoribosylamine---glycine ligase: purD (EF888_09420).
Step 3: 5'-Phosphoribosylglycinamide => 5'-Phosphoribosyl-N-formylglycinamide. 10-Formyltetrahydrofolate + 5'-Phosphoribosylglycinamide <=> Tetrahydrofolate + 5'-Phosphoribosyl-N-formylglycinamide (R04325, EC 2.1.2.2). Catalysed by phosphoribosylglycinamide formyltransferase 1: EF888_08855.
Step 4: 5'-Phosphoribosyl-N-formylglycinamide => 2-(Formamido)-N1-(5'-phosphoribosyl)acetamidine. ATP + 5'-Phosphoribosyl-N-formylglycinamide + L-Glutamine + H2O <=> ADP + Orthophosphate + 2-(Formamido)-N1-(5'-phosphoribosyl)acetamidine + L-Glutamate (R04463, EC 6.3.5.3). Catalysed by phosphoribosylformylglycinamidine synthase subunit PurS: purS (EF888_03540); phosphoribosylformylglycinamidine synthase subunit PurQ / glutaminase: purQ (EF888_03550); phosphoribosylformylglycinamidine synthase subunit PurL: purL (EF888_03835).
Step 5: 2-(Formamido)-N1-(5'-phosphoribosyl)acetamidine => Aminoimidazole ribotide. ATP + 2-(Formamido)-N1-(5'-phosphoribosyl)acetamidine <=> ADP + Orthophosphate + Aminoimidazole ribotide (R04208, EC 6.3.3.1). Catalysed by phosphoribosylformylglycinamidine cyclo-ligase: EF888_08850.
Step 6: Aminoimidazole ribotide => 5-Carboxyamino-1-(5-phospho-D-ribosyl)imidazole. ATP + Aminoimidazole ribotide + HCO3- <=> ADP + Orthophosphate + 5-Carboxyamino-1-(5-phospho-D-ribosyl)imidazole (R07404, EC 6.3.4.18). Catalysed by 5-(carboxyamino)imidazole ribonucleotide synthase: EF888_02750.
Step 7: 5-Carboxyamino-1-(5-phospho-D-ribosyl)imidazole <=> 1-(5-Phospho-D-ribosyl)-5-amino-4-imidazolecarboxylate (R07405, EC 5.4.99.18). Catalysed by 5-(carboxyamino)imidazole ribonucleotide mutase: purE (EF888_02745).
Step 8: 1-(5-Phospho-D-ribosyl)-5-amino-4-imidazolecarboxylate <=> 1-(5'-Phosphoribosyl)-5-amino-4-(N-succinocarboxamide)-imidazole. ATP + 1-(5-Phospho-D-ribosyl)-5-amino-4-imidazolecarboxylate + L-Aspartate <=> ADP + Orthophosphate + 1-(5'-Phosphoribosyl)-5-amino-4-(N-succinocarboxamide)-imidazole (R04591, EC 6.3.2.6). Catalysed by phosphoribosylaminoimidazole-succinocarboxamide synthase: EF888_03535.
Step 9: 1-(5'-Phosphoribosyl)-5-amino-4-(N-succinocarboxamide)-imidazole <=> 1-(5'-Phosphoribosyl)-5-amino-4-imidazolecarboxamide. 1-(5'-Phosphoribosyl)-5-amino-4-(N-succinocarboxamide)-imidazole <=> Fumarate + 1-(5'-Phosphoribosyl)-5-amino-4-imidazolecarboxamide (R04559, EC 4.3.2.2). Catalysed by adenylosuccinate lyase: EF888_11830.
Step 10: 1-(5'-Phosphoribosyl)-5-amino-4-imidazolecarboxamide => 1-(5'-Phosphoribosyl)-5-formamido-4-imidazolecarboxamide. 10-Formyltetrahydrofolate + 1-(5'-Phosphoribosyl)-5-amino-4-imidazolecarboxamide <=> Tetrahydrofolate + 1-(5'-Phosphoribosyl)-5-formamido-4-imidazolecarboxamide (R04560, EC 2.1.2.3). Catalysed by phosphoribosylaminoimidazolecarboxamide formyltransferase / IMP cyclohydrolase: EF888_19135.
Step 11: 1-(5'-Phosphoribosyl)-5-formamido-4-imidazolecarboxamide <=> IMP. IMP + H2O <=> 1-(5'-Phosphoribosyl)-5-formamido-4-imidazolecarboxamide (R01127, EC 3.5.4.10). Catalysed by phosphoribosylaminoimidazolecarboxamide formyltransferase / IMP cyclohydrolase: EF888_19135.

## Adenine ribonucleotide degradation, AMP => Urate (module M00958, complete in this genome)
Step 1: AMP => IMP. Reaction R00181. No gene is listed for this step.
Step 2: IMP => Inosine. IMP + H2O <=> Inosine + Orthophosphate (R01126, EC 3.1.3.5). Catalysed by 5'/3'-nucleotidase: surE (EF888_04435); 5'-nucleotidase / UDP-sugar diphosphatase: EF888_20465.
Step 3: From the substrate of step 1: AMP => Adenosine. AMP + H2O <=> Adenosine + Orthophosphate (R00183, EC 3.1.3.5). Catalysed by 5'/3'-nucleotidase: surE; 5'-nucleotidase / UDP-sugar diphosphatase: EF888_20465.
Step 4: Adenosine => Inosine. Adenosine + H2O <=> Inosine + Ammonia (R01560, EC 3.5.4.4). Catalysed by purine-nucleoside/S-methyl-5'-thioadenosine phosphorylase / adenosine deaminase: pgeF (EF888_17305).
Step 5: Inosine <=> Hypoxanthine. Inosine + Orthophosphate <=> Hypoxanthine + alpha-D-Ribose 1-phosphate (R01863, EC 2.4.2.1). Catalysed by purine-nucleoside phosphorylase: deoD (EF888_18470); purine-nucleoside/S-methyl-5'-thioadenosine phosphorylase / adenosine deaminase: pgeF.
Step 6: Hypoxanthine => Xanthine. Hypoxanthine + NAD+ + H2O <=> Xanthine + NADH + H+ (R01768, EC 1.17.1.4). Catalysed by xanthine dehydrogenase YagR molybdenum-binding subunit: EF888_05630; xanthine dehydrogenase YagS FAD-binding subunit: EF888_05635; xanthine dehydrogenase small subunit: xdhA (EF888_20695); xanthine dehydrogenase large subunit: xdhB (EF888_20690); xanthine dehydrogenase YagT iron-sulfur-binding subunit: EF888_05640.
Step 7: Xanthine => Urate. Xanthine + NAD+ + H2O <=> Urate + NADH + H+ (R02103, EC 1.17.1.4). Catalysed by xanthine dehydrogenase YagR molybdenum-binding subunit: EF888_05630; xanthine dehydrogenase YagS FAD-binding subunit: EF888_05635; xanthine dehydrogenase small subunit: xdhA; xanthine dehydrogenase large subunit: xdhB; xanthine dehydrogenase YagT iron-sulfur-binding subunit: EF888_05640.

## Guanine ribonucleotide biosynthesis, IMP => GDP,GTP (module M00050, complete in this genome)
Step 1: IMP => Xanthosine 5'-phosphate. IMP + NAD+ + H2O <=> Xanthosine 5'-phosphate + NADH + H+ (R01130, EC 1.1.1.205). Catalysed by IMP dehydrogenase: guaB (EF888_12250).
Step 2: Xanthosine 5'-phosphate => GMP. ATP + Xanthosine 5'-phosphate + Ammonia <=> AMP + Diphosphate + GMP (R01230, EC 6.3.5.2). Catalysed by GMP synthase (glutamine-hydrolysing): EF888_09470, EF888_11405. Alternatively: ATP + Xanthosine 5'-phosphate + L-Glutamine + H2O <=> AMP + Diphosphate + GMP + L-Glutamate (R01231, EC 6.3.5.2). Catalysed by GMP synthase (glutamine-hydrolysing): EF888_09470, EF888_11405.
Step 3: GMP <=> GDP. ATP + GMP <=> ADP + GDP (R00332, EC 2.7.4.8). Catalysed by guanylate kinase: EF888_10430.
Step 4: GDP <=> GTP. ATP + GDP <=> ADP + GTP (R00330, EC 2.7.4.6). Catalysed by nucleoside-diphosphate kinase: EF888_08625.

## Adenine ribonucleotide biosynthesis, IMP => ADP,ATP (module M00049, complete in this genome)
Step 1: IMP => N6-(1,2-Dicarboxyethyl)-AMP. GTP + IMP + L-Aspartate <=> GDP + Orthophosphate + N6-(1,2-Dicarboxyethyl)-AMP (R01135, EC 6.3.4.4). Catalysed by adenylosuccinate synthase: EF888_06950.
Step 2: N6-(1,2-Dicarboxyethyl)-AMP => AMP. N6-(1,2-Dicarboxyethyl)-AMP <=> Fumarate + AMP (R01083, EC 4.3.2.2). Catalysed by adenylosuccinate lyase: EF888_11830.
Step 3: AMP <=> ADP. ATP + AMP <=> 2 ADP (R00127, EC 2.7.4.3). Catalysed by adenylate kinase: EF888_20160.
Step 4: ADP <=> ATP. ATP + NDP <=> ADP + Nucleoside triphosphate (R00331, EC 2.7.4.6). Catalysed by nucleoside-diphosphate kinase: EF888_08625.

## Guanine ribonucleotide degradation, GMP => Urate (module M00959, complete in this genome)
Step 1: GMP => Guanosine. GMP + H2O <=> Guanosine + Orthophosphate (R01227, EC 3.1.3.5). Catalysed by 5'/3'-nucleotidase: surE; 5'-nucleotidase / UDP-sugar diphosphatase: EF888_20465.
Step 2: Guanosine <=> Guanine. Guanosine + Orthophosphate <=> Guanine + alpha-D-Ribose 1-phosphate (R02147, EC 2.4.2.1). Catalysed by purine-nucleoside phosphorylase: deoD; purine-nucleoside/S-methyl-5'-thioadenosine phosphorylase / adenosine deaminase: pgeF.
Step 3: Guanine => Xanthine. Guanine + H2O <=> Xanthine + Ammonia (R01676, EC 3.5.4.3). Catalysed by guanine deaminase: guaD (EF888_10665).
Step 4: Xanthine => Urate. Reaction R02103 (EF888_05630, EF888_05635, xdhA, xdhB, EF888_05640), as in step 7 of module M00958.

## Deoxyribonucleotide biosynthesis, ADP/GDP/CDP/UDP => dATP/dGTP/dCTP/dUTP (module M00053, partly present)
Step 1: ADP => dADP. dADP + Thioredoxin disulfide + H2O <=> Thioredoxin + ADP (R02017, EC 1.17.4.1). Catalysed by ribonucleoside-diphosphate reductase alpha chain: EF888_12545, EF888_18310.
Step 2: dADP <=> dATP. ATP + dADP <=> ADP + dATP (R01137, EC 2.7.4.6). Catalysed by nucleoside-diphosphate kinase: EF888_08625.
Step 3: New starting compound: GDP => dGDP. dGDP + Thioredoxin disulfide + H2O <=> GDP + Thioredoxin (R02019, EC 1.17.4.1). Catalysed by ribonucleoside-diphosphate reductase alpha chain: EF888_12545, EF888_18310.
Step 4: dGDP <=> dGTP. ATP + dGDP <=> ADP + dGTP (R01857, EC 2.7.4.6). Catalysed by nucleoside-diphosphate kinase: EF888_08625.
Step 5: New starting compound: CDP => dCDP. dCDP + Thioredoxin disulfide + H2O <=> Thioredoxin + CDP (R02024, EC 1.17.4.1). Catalysed by ribonucleoside-diphosphate reductase alpha chain: EF888_12545, EF888_18310.
Step 6: dCDP => dCTP. ATP + dCDP <=> ADP + dCTP (R02326, EC 2.7.4.6). Catalysed by nucleoside-diphosphate kinase: EF888_08625.
Step 7: New starting compound: UDP => dUDP. dUDP + Thioredoxin disulfide + H2O <=> Thioredoxin + UDP (R02018, EC 1.17.4.1). Catalysed by ribonucleoside-diphosphate reductase alpha chain: EF888_12545, EF888_18310.
Step 8: dUDP => dUTP. ATP + dUDP <=> ADP + dUTP (R02331, EC 2.7.4.6). Catalysed by nucleoside-diphosphate kinase: EF888_08625.

## Further reactions
* 5-Hydroxyisourate => 5-Hydroxy-2-oxo-4-ureido-2,5-dihydro-1H-imidazole-5-carboxylate. 5-Hydroxyisourate + H2O <=> 5-Hydroxy-2-oxo-4-ureido-2,5-dihydro-1H-imidazole-5-carboxylate (R06601, EC 3.5.2.17). Catalysed by 5-hydroxyisourate hydrolase: uraH (EF888_12615).
* (S)-Allantoin <=> Allantoate. (S)-Allantoin + H2O <=> Allantoate (R02425, EC 3.5.2.5). Catalysed by allantoinase: puuE (EF888_12605).
* D-Ribose 5-phosphate => 5-Phospho-alpha-D-ribose 1-diphosphate. ATP + D-Ribose 5-phosphate <=> AMP + 5-Phospho-alpha-D-ribose 1-diphosphate (R01049, EC 2.7.6.1). Catalysed by ribose-phosphate pyrophosphokinase: EF888_12135.
* 1-(5'-Phosphoribosyl)-5-amino-4-imidazolecarboxamide <=> 5-Amino-4-imidazolecarboxyamide. 1-(5'-Phosphoribosyl)-5-amino-4-imidazolecarboxamide + Diphosphate <=> 5-Amino-4-imidazolecarboxyamide + 5-Phospho-alpha-D-ribose 1-diphosphate (R04378, EC 2.4.2.7). Catalysed by adenine phosphoribosyltransferase: EF888_19615.
* AMP => Adenine. AMP + H2O <=> Adenine + D-Ribose 5-phosphate (R00182, EC 3.2.2.4). Catalysed by AMP nucleosidase: EF888_00660.
* Adenine => Hypoxanthine. Adenine + H2O <=> Hypoxanthine + Ammonia (R01244, EC 3.5.4.2). Catalysed by adenine deaminase: ade (EF888_00655).
* Hypoxanthine => IMP. IMP + Diphosphate <=> Hypoxanthine + 5-Phospho-alpha-D-ribose 1-diphosphate (R01132, EC 2.4.2.8). Catalysed by hypoxanthine phosphoribosyltransferase: hpt (EF888_11330).
* Adenine <=> Deoxyadenosine. Deoxyadenosine + Orthophosphate <=> Adenine + 2-Deoxy-D-ribose 1-phosphate (R02557, EC 2.4.2.1). Catalysed by purine-nucleoside phosphorylase: deoD.
* dAMP <=> dADP. ATP + dAMP <=> ADP + dADP (R01547, EC 2.7.4.3). Catalysed by adenylate kinase: EF888_20160.
* dAMP <=> Deoxyadenosine. dAMP + H2O <=> Deoxyadenosine + Orthophosphate (R02088, EC 3.1.3.5, 3.1.3.89). Catalysed by 5'/3'-nucleotidase: surE; 5'-nucleotidase: EF888_21370; 5'-nucleotidase / UDP-sugar diphosphatase: EF888_20465.
* Deoxyinosine <=> Hypoxanthine. Deoxyinosine + Orthophosphate <=> Hypoxanthine + 2-Deoxy-D-ribose 1-phosphate (R02748, EC 2.4.2.1). Catalysed by purine-nucleoside phosphorylase: deoD.
* AMP <=> Adenine. AMP + Diphosphate <=> Adenine + 5-Phospho-alpha-D-ribose 1-diphosphate (R00190, EC 2.4.2.7). Catalysed by adenine phosphoribosyltransferase: EF888_19615.
* Adenosine <=> Adenine. Adenosine + Orthophosphate <=> Adenine + alpha-D-Ribose 1-phosphate (R01561, EC 2.4.2.1). Catalysed by purine-nucleoside phosphorylase: deoD; purine-nucleoside/S-methyl-5'-thioadenosine phosphorylase / adenosine deaminase: pgeF.
* Xanthine => Xanthosine 5'-phosphate. Xanthosine 5'-phosphate + Diphosphate <=> Xanthine + 5-Phospho-alpha-D-ribose 1-diphosphate (R02142, EC 2.4.2.22, 2.4.2.8). Catalysed by hypoxanthine phosphoribosyltransferase: hpt; xanthine phosphoribosyltransferase: EF888_12580.
* Xanthosine 5'-phosphate => Xanthosine. Xanthosine 5'-phosphate + H2O <=> Xanthosine + Orthophosphate (R02719, EC 3.1.3.5). Catalysed by 5'/3'-nucleotidase: surE; 5'-nucleotidase / UDP-sugar diphosphatase: EF888_20465.
* Xanthosine <=> Xanthine. Xanthosine + Orthophosphate <=> Xanthine + alpha-D-Ribose 1-phosphate (R02297, EC 2.4.2.1). Catalysed by purine-nucleoside phosphorylase: deoD.
* (S)-Allantoin <=> (R)(-)-Allantoin (R03925, EC 5.1.99.3). Catalysed by allantoin racemase: EF888_20820.
* (S)-Ureidoglycine => (S)-Ureidoglycolate. (S)-Ureidoglycine + H2O <=> (S)-Ureidoglycolate + Ammonia (R05554, EC 3.5.3.26). Catalysed by (S)-ureidoglycine aminohydrolase: EF888_12595.
* (S)-Ureidoglycolate <=> Urea + Glyoxylate. (S)-Ureidoglycolate <=> Glyoxylate + Urea (R00776, EC 4.3.2.3). Catalysed by ureidoglycolate lyase: EF888_12600.
* Urea => HCO3- + Ammonia. Urea + 2 H2O <=> HCO3- + 2 Ammonia (R13420, EC 3.5.1.5). Catalysed by urease subunit alpha: ureC (EF888_18135); urease subunit beta: EF888_18145; urease subunit gamma: EF888_18150.
* ATP => AMP. ATP + H2O <=> AMP + Diphosphate (R00087, EC 3.6.1.9). Catalysed by nucleoside triphosphate diphosphatase: EF888_11535.
* ATP => 3',5'-Cyclic AMP. ATP <=> 3',5'-Cyclic AMP + Diphosphate (R00089, EC 4.6.1.1). Catalysed by adenylate cyclase: EF888_15490.
* Guanine => GMP. GMP + Diphosphate <=> Guanine + 5-Phospho-alpha-D-ribose 1-diphosphate (R01229, EC 2.4.2.22, 2.4.2.8). Catalysed by hypoxanthine phosphoribosyltransferase: hpt; xanthine phosphoribosyltransferase: EF888_12580.
* dGTP => dGMP. dGTP + H2O <=> dGMP + Diphosphate (R01855, EC 3.6.1.-). Catalysed by XTP/dITP diphosphohydrolase: rdgB (EF888_21205).
* dGMP <=> Deoxyguanosine. dGMP + H2O <=> Deoxyguanosine + Orthophosphate (R01968, EC 3.1.3.5, 3.1.3.89). Catalysed by 5'/3'-nucleotidase: surE; 5'-nucleotidase: EF888_21370; 5'-nucleotidase / UDP-sugar diphosphatase: EF888_20465.
* dGMP <=> dGDP. ATP + dGMP <=> ADP + dGDP (R02090, EC 2.7.4.8). Catalysed by guanylate kinase: EF888_10430.
* N6-Succino-2-amino-2'-deoxyadenylate => dZMP. N6-Succino-2-amino-2'-deoxyadenylate <=> dZMP + Fumarate (R12851, EC 4.3.2.2). Catalysed by adenylosuccinate lyase: EF888_11830.
* dZMP => dZDP. dZMP + ATP <=> dZDP + ADP (R12852, EC 2.7.4.8). Catalysed by guanylate kinase: EF888_10430.
* dZDP => dZTP. dZDP + ATP <=> dZTP + ADP (R12853, EC 2.7.4.6). Catalysed by nucleoside-diphosphate kinase: EF888_08625.
* Deoxyguanosine <=> Guanine. Deoxyguanosine + Orthophosphate <=> Guanine + 2-Deoxy-D-ribose 1-phosphate (R01969, EC 2.4.2.1). Catalysed by purine-nucleoside phosphorylase: deoD.
* dGTP => Deoxyguanosine. dGTP + H2O <=> Deoxyguanosine + Triphosphate (R01856, EC 3.1.5.1). Catalysed by dGTPase: EF888_08500.
* GTP => GMP. GTP + H2O <=> GMP + Diphosphate (R00426, EC 3.6.1.9). Catalysed by nucleoside triphosphate diphosphatase: EF888_11535.
* GTP => Guanosine 3'-diphosphate 5'-triphosphate. ATP + GTP <=> AMP + Guanosine 3'-diphosphate 5'-triphosphate (R00429, EC 2.7.6.5). Catalysed by GTP diphosphokinase / guanosine-3',5'-bis(diphosphate) 3'-diphosphatase: EF888_00575.
* Guanosine 3'-diphosphate 5'-triphosphate <=> Guanosine 3',5'-bis(diphosphate). Guanosine 3'-diphosphate 5'-triphosphate + H2O <=> Guanosine 3',5'-bis(diphosphate) + Orthophosphate (R03409, EC 3.6.1.11, 3.6.1.40). Catalysed by exopolyphosphatase / guanosine-5'-triphosphate,3'-diphosphate pyrophosphatase: EF888_10705, EF888_16375.
* Guanosine 3',5'-bis(diphosphate) <=> GDP. Guanosine 3',5'-bis(diphosphate) + H2O <=> GDP + Diphosphate (R00336, EC 3.1.7.2). Catalysed by GTP diphosphokinase / guanosine-3',5'-bis(diphosphate) 3'-diphosphatase: EF888_00575.
* GTP => 3',5'-Cyclic GMP. GTP <=> 3',5'-Cyclic GMP + Diphosphate (R00434, EC 4.6.1.1). Catalysed by adenylate cyclase: EF888_15490.
* IDP <=> ITP. ATP + IDP <=> ADP + ITP (R00722, EC 2.7.4.6). Catalysed by nucleoside-diphosphate kinase: EF888_08625.
* ITP => IMP. ITP + H2O <=> IMP + Diphosphate (R00720, EC 3.6.1.66). Catalysed by XTP/dITP diphosphohydrolase: rdgB; nucleoside triphosphate diphosphatase: EF888_11535.
* ADP-ribose => D-Ribose 5-phosphate. ADP-ribose + H2O <=> AMP + D-Ribose 5-phosphate (R01054, EC 3.6.1.13, 3.6.1.-). Catalysed by ADP-ribose diphosphatase: EF888_01800.
* alpha-D-Ribose 1-phosphate <=> D-Ribose 5-phosphate (R01057, EC 5.4.2.2, 5.4.2.7). Catalysed by phosphoglucomutase: EF888_01945; phosphopentomutase: EF888_17455.
* XTP => Xanthosine 5'-phosphate. XTP + H2O <=> Xanthosine 5'-phosphate + Diphosphate (R02720, EC 3.6.1.66). Catalysed by XTP/dITP diphosphohydrolase: rdgB.
* dIDP <=> dITP. ATP + dIDP <=> ADP + dITP (R03530, EC 2.7.4.6). Catalysed by nucleoside-diphosphate kinase: EF888_08625.
* dITP => 2'-Deoxyinosine 5'-phosphate. dITP + H2O <=> 2'-Deoxyinosine 5'-phosphate + Diphosphate (R03531, EC 3.6.1.66). Catalysed by XTP/dITP diphosphohydrolase: rdgB.
* 2',3'-Cyclic AMP => 3'-AMP. 2',3'-Cyclic AMP + H2O <=> 3'-AMP (R03537, EC 3.1.4.16). Catalysed by 2',3'-cyclic-nucleotide 2'-phosphodiesterase / 3'-nucleotidase: EF888_18755; 2',3'-cyclic-nucleotide 2'-phosphodiesterase: EF888_10650.
* 3'-AMP => Adenosine. 3'-AMP + H2O <=> Adenosine + Orthophosphate (R01562, EC 3.1.3.6). Catalysed by 2',3'-cyclic-nucleotide 2'-phosphodiesterase / 3'-nucleotidase: EF888_18755; 5'/3'-nucleotidase: surE.
* 2',3'-Cyclic GMP => Guanosine 3'-phosphate. 2',3'-Cyclic GMP + H2O <=> Guanosine 3'-phosphate (R05135, EC 3.1.4.16). Catalysed by 2',3'-cyclic-nucleotide 2'-phosphodiesterase / 3'-nucleotidase: EF888_18755; 2',3'-cyclic-nucleotide 2'-phosphodiesterase: EF888_10650.
* Guanosine 3'-phosphate => Guanosine. Guanosine 3'-phosphate + H2O <=> Guanosine + Orthophosphate (R02148, EC 3.1.3.6). Catalysed by 2',3'-cyclic-nucleotide 2'-phosphodiesterase / 3'-nucleotidase: EF888_18755; 5'/3'-nucleotidase: surE.
* Sulfate => Adenylyl sulfate. ATP + Sulfate <=> Diphosphate + Adenylyl sulfate (R00529, EC 2.7.7.4). Catalysed by sulfate adenylyltransferase: EF888_17330.

## Modules complete in this genome
* De novo purine biosynthesis, PRPP + glutamine => IMP (M00048)
* Adenine ribonucleotide biosynthesis, IMP => ADP,ATP (M00049)
* Guanine ribonucleotide biosynthesis, IMP => GDP,GTP (M00050)
* PRPP biosynthesis, ribose-5P => PRPP (M00005)
* Guanine ribonucleotide degradation, GMP => Urate (M00959)
* Adenine ribonucleotide degradation, AMP => Urate (M00958)
